MapMan bin: Vesicle trafficking > post-Golgi trafficking > clathrin coated vesicle (CCV) machinery > AP-2 cargo adaptor complex > medium subunit mu (AP2M)
Species: Lotus japonicus
Database: MapMan bin assignment (PLAZA 5.0)
Identifier: 22.3.1.3.3
Parent bin: Vesicle trafficking > post-Golgi trafficking > clathrin coated vesicle (CCV) machinery > AP-2 cargo adaptor complex

Genes assigned to this bin (1):
- Lj2g0001606
